# DNA damage response > homologous recombination repair (HR) > single-strand annealing (SSA) pathway

Organism: Arabidopsis thaliana
Source: MapMan bin assignment (MapMan store resource 532)

DNA damage response > homologous recombination repair (HR) > single-strand annealing (SSA) pathway > protein factor (RAD51B) (1):
- RAD51B (DNA repair (Rad51) family protein)

DNA damage response > homologous recombination repair (HR) > single-strand annealing (SSA) pathway > protein factor (RAD51D) (1):
- RAD51D (DNA repair RAD51-like protein)

DNA damage response > homologous recombination repair (HR) > single-strand annealing (SSA) pathway > protein factor (XRCC2) (1):
XRCC2

Identifier: 14.3.6
Parent bin: DNA damage response > homologous recombination repair (HR)
Child terms with annotated genes: DNA damage response > homologous recombination repair (HR) > single-strand annealing (SSA) pathway > protein factor (RAD51B) (1); DNA damage response > homologous recombination repair (HR) > single-strand annealing (SSA) pathway > protein factor (RAD51D) (1); DNA damage response > homologous recombination repair (HR) > single-strand annealing (SSA) pathway > protein factor (XRCC2) (1)
